# Phenylalanine metabolism - Buteo buteo (common buzzard)
KEGG pathway bbut00360
Organism: Buteo buteo (common buzzard) (Eukaryotes > Animals > Birds > Accipitriformes)
Derived from the reference map by orthology, which does not show that the pathway is active here.
Only part of this genome's gene assignments is listed here.
Class: Metabolism > Amino acid metabolism

Reactions:
- Phenylpyruvate <=> L-Phenylalanine. L-Phenylalanine + 2-Oxoglutarate <=> Phenylpyruvate + L-Glutamate (R00694, EC 2.6.1.1, 2.6.1.5). Catalysed by tyrosine aminotransferase: TAT (142036502); aspartate aminotransferase, cytoplasmic: GOT1 (142030270); aspartate aminotransferase, mitochondrial: GOT2 (142036805).
- Phenylpyruvate => 2-Hydroxyphenylacetate. Phenylpyruvate + Oxygen <=> 2-Hydroxyphenylacetate + CO2 (R01372, EC 1.13.11.27). Catalysed by 4-hydroxyphenylpyruvate dioxygenase: HPD (142037191).
- Phenylacetaldehyde <=> Phenylacetic acid. Phenylacetaldehyde + NAD+ + H2O <=> Phenylacetic acid + NADH + H+ (R02536, EC 1.2.1.5). Catalysed by aldehyde dehydrogenase (NAD(P)+): 142040459, 142040464.
- Phenylacetaldehyde <=> Phenylacetic acid. Phenylacetaldehyde + NADP+ + H2O <=> Phenylacetic acid + NADPH + H+ (R02537, EC 1.2.1.5). Catalysed by aldehyde dehydrogenase (NAD(P)+): 142040459, 142040464.
- Phenylpyruvate <=> 2-Hydroxy-3-phenylpropenoate (R01378, EC 5.3.2.1). Catalysed by phenylpyruvate tautomerase: 142036451, 142036452.
- L-Phenylalanine => Phenylpyruvate. L-Phenylalanine + H2O + Oxygen <=> Phenylpyruvate + Ammonia + Hydrogen peroxide (R00689, EC 1.4.3.2). Catalysed by L-amino-acid oxidase: IL4I1 (142026225).
- L-Phenylalanine => Phenethylamine. L-Phenylalanine <=> Phenethylamine + CO2 (R00699, EC 4.1.1.28). Catalysed by aromatic-L-amino-acid/L-tryptophan decarboxylase: DDC (142028829).
- Phenethylamine <=> Phenylacetaldehyde. Phenethylamine + Oxygen + H2O <=> Phenylacetaldehyde + Ammonia + Hydrogen peroxide (R02613, EC 1.4.3.21, 1.4.3.4). Catalysed by monoamine oxidase: 142033581, 142033995; primary-amine oxidase: 142034819, 142034820, 142034821.
- L-Phenylalanine => L-Tyrosine. Tetrahydrobiopterin + L-Phenylalanine + Oxygen <=> Dihydrobiopterin + L-Tyrosine + H2O (R01795, EC 1.14.16.1). Catalysed by phenylalanine-4-hydroxylase: PAH (142042263).
